A KEGG organism pathway
Organism: Halapricum salinum (Prokaryotes > Archaea > Methanobacteriota > Halapricum)
Genes are placed on KEGG's reference pathway by orthology. The organism may not use every step.

[Reactions]
L-Selenocysteine => L-Alanine + Hydrogen selenide. L-Selenocysteine + Reduced acceptor <=> Hydrogen selenide + L-Alanine + Acceptor (R03599, EC 4.4.1.16). Catalysed by cysteine desulfurase / selenocysteine lyase: DV733_04325, DV733_06685, DV733_08375.
Se-Methyl-L-selenocysteine => Methaneselenol. Se-Methyl-L-selenocysteine + H2O <=> Pyruvate + Ammonia + Methaneselenol (R09366, EC 4.4.1.1). Catalysed by cystathionine gamma-lyase: DV733_14840.
Selenohomocysteine => L-Selenomethionine. Selenohomocysteine + 5-Methyltetrahydropteroyltri-L-glutamate <=> L-Selenomethionine + Tetrahydropteroyltri-L-glutamate (R09365, EC 2.1.1.14). Catalysed by 5-methyltetrahydropteroyltriglutamate--homocysteine methyltransferase: DV733_04975, DV733_04980.
L-Selenomethionine => Methaneselenol. L-Selenomethionine + H2O <=> Methaneselenol + Ammonia + 2-Oxobutanoate (R04770, EC 4.4.1.1). Catalysed by cystathionine gamma-lyase: DV733_14840.
L-Selenomethionine => Selenomethionyl-tRNA(Met). ATP + L-Selenomethionine + tRNA(Met) <=> AMP + Diphosphate + Selenomethionyl-tRNA(Met) (R04773, EC 6.1.1.10). Catalysed by methionyl-tRNA synthetase: DV733_02920.
Selenite => Hydrogen selenide. Hydrogen selenide + 3 NADP+ + 3 H2O <=> Selenite + 3 NADPH + 5 H+ (R03596, EC 1.8.1.9). Catalysed by thioredoxin reductase (NADPH): DV733_01440, DV733_07065, DV733_06455.
Methylselenic acid => Methaneselenol. 2 NADPH + 2 H+ + Methylselenic acid <=> 2 NADP+ + 2 H2O + Methaneselenol (R09372, EC 1.8.1.9). Catalysed by thioredoxin reductase (NADPH): DV733_01440, DV733_07065, DV733_06455.

[Compounds on the reference map, across all species]
Protein; L-Alanine; Hydrogen selenide; Dimethyl selenide; Selenophosphoric acid; L-Selenomethionine; Selenomethionyl-tRNA(Met); Selenite; Adenylyl selenate; L-Selenocysteine; Se-Methyl-L-selenocysteine; Se-Methylselenomethionine; gamma-Glutamyl-Se-methylselenocysteine; Selenate; Selenohomocysteine; L-Selenocystathionine; Methaneselenol; L-Seryl-tRNA(Sec); L-Selenocysteinyl-tRNA(Sec); O-Phosphoseryl-tRNA(Sec); Selenodiglutathione; Glutathioselenol; Trimethylselenonium; 1-Methylseleno-N-acetyl-D-galactosamine; Methylselenic acid; Methylselenopyruvate; Methylselenocysteine Se-oxide

Name of this pathway: Selenocompound metabolism - Halapricum salinum
KEGG pathway hsn00450
Class: Metabolism > Metabolism of other amino acids
